Alanine, aspartate and glutamate metabolism in Aspergillus oryzae
Subsystem of panAsp_v2_187_50_1385 (panAsp-GEM), a genome-scale metabolic model of Aspergillus oryzae. It holds 5 reactions and 4 genes.

- 2 H2O + NAD(+) + (S)-1-pyrroline-5-carboxylate → L-glutamate + hydrogen + NADH in the cytoplasm. (S)-1-pyrroline-5-carboxylate:NAD+ oxidoreductase (EC 1.2.1.88), encoded by cluster_3096 or cluster_706. Added from OtherAsp via addRxnsAndMets()
- L-glutamate ⇌ CO2 + 4-Aminobutanoate in the cytoplasm. L-glutamate 1-carboxy-lyase (4-aminobutanoate-forming) (EC 4.1.1.15), encoded by cluster_2823. Added from OtherAsp via addRxnsAndMets()
- 2 H2O + (S)-1-pyrroline-5-carboxylate + NADP(+) → L-glutamate + hydrogen + NADPH in the cytoplasm. (S)-1-pyrroline-5-carboxylate:NADP+ oxidoreductase (EC 1.2.1.88), encoded by cluster_3096 or cluster_706. Added from OtherAsp via addRxnsAndMets()
- H2O + NAD(+) + succinate semialdehyde → hydrogen + NADH + succinate in the cytoplasm. succinate-semialdehyde:NAD+ oxidoreductase (EC 1.2.1.16, 1.2.1.24), encoded by cluster_11654. Added from OtherAsp via addRxnsAndMets()
- H2O + succinate semialdehyde + NADP(+) → hydrogen + NADPH + succinate in the cytoplasm. succinate-semialdehyde:NADP+ oxidoreductase (EC 1.2.1.16, 1.2.1.79), encoded by cluster_11654. Added from OtherAsp via addRxnsAndMets()

Genes: cluster_2823, cluster_3096, cluster_706, cluster_11654